Organism: Medicago truncatula
Source: MapMan bin assignment (PLAZA 5.0)

Genes assigned to this bin (2):
- Medtr2g020000
- Medtr4g118845

MapMan bin: Chromatin organisation > nucleosome remodeling > ISWI chromatin remodeling complexes > shared ATPase component (CHR11/CHR17)
Identifier: 12.4.2.1
Parent bin: Chromatin organisation > nucleosome remodeling > ISWI chromatin remodeling complexes
